Gut microbiome atlas model msp_1130: genome-scale metabolic model of unclassified Muribaculaceae (metagenomic species pangenome msp_1130)
An automatically built model of a metagenomic species pangenome from the Human Gut Microbiome Atlas. It has no gene rules.

The model has 1400 reactions, 1359 metabolites and 0 genes. Metabolites by compartment: cytosol 1228, boundary 130, extracellularC 1.
The model file names no subsystems; reactions are grouped by the subsystem or pathway that their identifiers have in BiGG, VMH, KEGG or MetaCyc, so a group may be only a fragment of its pathway.

Subsystems (reactions, genes):
- Reactions with no subsystem: 444, 0
- Transport: 141, 0
- Exchange and demand reactions: 121, 0
- Purine metabolism: 61, 0
- Pyrimidine metabolism: 46, 0
- Fatty acid biosynthesis: 42, 0
- Glycine, serine and threonine metabolism: 20, 0
- Amino sugar and nucleotide sugar metabolism: 18, 0
- Cysteine and methionine metabolism: 18, 0
- Phenylalanine, tyrosine and tryptophan biosynthesis: 18, 0
- Aminoacyl-tRNA biosynthesis: 18, 0
- Terpenoid backbone biosynthesis: 17, 0
- Porphyrin and chlorophyll metabolism: 16, 0
- Arginine and proline metabolism: 16, 0
- Glycolysis / Gluconeogenesis: 14, 0
- Starch and sucrose metabolism: 14, 0
- Lysine biosynthesis: 14, 0
- Ubiquinone and other terpenoid-quinone biosynthesis: 14, 0
- One carbon pool by folate: 13, 0
- Valine, leucine and isoleucine biosynthesis: 13, 0
- Pantothenate and CoA biosynthesis: 12, 0
- Nicotinate and nicotinamide metabolism: 12, 0
- Vitamin B6 metabolism: 12, 0
- Alanine, aspartate and glutamate metabolism: 11, 0
- Pentose phosphate pathway: 11, 0
- Riboflavin metabolism: 10, 0
- Pyruvate metabolism: 10, 0
- Glycerophospholipid metabolism: 10, 0
- Lipopolysaccharide biosynthesis: 10, 0
- Drug metabolism - other enzymes: 10, 0
- Fructose and mannose metabolism: 9, 0
- Folate biosynthesis: 9, 0
- Peptidoglycan biosynthesis: 9, 0
- Glyoxylate and dicarboxylate metabolism: 8, 0
- Galactose metabolism: 7, 0
- Streptomycin biosynthesis: 7, 0
- Thiamine metabolism: 7, 0
- Histidine metabolism: 6, 0
- Glutathione metabolism: 5, 0
- Taurine and hypotaurine metabolism: 5, 0
- Citrate cycle (TCA cycle): 5, 0
- Valine, leucine and isoleucine degradation: 5, 0
- Propanoate metabolism: 5, 0
- Glycerolipid metabolism: 5, 0
- Biotin metabolism: 5, 0
- Butanoate metabolism: 5, 0
- Cyanoamino acid metabolism: 5, 0
- D-Glutamine and D-glutamate metabolism: 4, 0
- Retinol metabolism: 4, 0
- Primary bile acid biosynthesis: 4, 0
- Nitrogen metabolism: 3, 0
- Pentose and glucuronate interconversions: 3, 0
- Sulfur metabolism: 3, 0
- Methane metabolism: 3, 0
- Tryptophan metabolism: 3, 0
- Phenylalanine metabolism: 3, 0
- Inositol phosphate metabolism: 3, 0
- Selenocompound metabolism: 3, 0
- Aminobenzoate degradation: 3, 0
- Ether lipid metabolism: 3, 0
- Nitrotoluene degradation: 3, 0
- D-Alanine metabolism: 2, 0
- Carbon fixation in photosynthetic organisms: 2, 0
- Tyrosine metabolism: 2, 0
- Steroid hormone biosynthesis: 2, 0
- Sphingolipid metabolism: 2, 0
- Phenylpropanoid biosynthesis: 2, 0
- Butirosin and neomycin biosynthesis: 2, 0
- Polyketide sugar unit biosynthesis: 2, 0
- glycine betaine biosynthesis IV (from glycine): 2, 0
- tetrahydropteridine recycling: 2, 0
- (aminomethyl)phosphonate degradation: 1, 0
- pyruvate fermentation to acetate and lactate I: 1, 0
- superoxide radicals degradation: 1, 0
- glucose and glucose-1-phosphate degradation: 1, 0
- beta-Alanine metabolism: 1, 0
- S-methyl-5-thio-alpha-D-ribose 1-phosphate degradation II: 1, 0
- pentose phosphate pathway (oxidative branch) I: 1, 0
- beta-alanine biosynthesis II: 1, 0
- Synthesis and degradation of ketone bodies: 1, 0
- superpathway of (Kdo)2-lipid A biosynthesis: 1, 0
- succinoglycan biosynthesis: 1, 0
- sedoheptulose bisphosphate bypass: 1, 0
- L-lysine biosynthesis I: 1, 0
- phenylmercury acetate degradation: 1, 0
- Lysine degradation: 1, 0
- Benzoate degradation: 1, 0
- superpathway of seleno-compound metabolism: 1, 0
- D-Arginine and D-ornithine metabolism: 1, 0
- Biosynthesis of ansamycins: 1, 0
- Biosynthesis of vancomycin group antibiotics: 1, 0
- colanic acid building blocks biosynthesis: 1, 0
- long-chain fatty acid activation: 1, 0
- N-Glycan biosynthesis: 1, 0
- S-adenosyl-L-methionine cycle I: 1, 0
- Glycosphingolipid biosynthesis - ganglio series: 1, 0
- arsenate detoxification I (glutaredoxin): 1, 0
- Penicillin and cephalosporin biosynthesis: 1, 0
- UREA CYCLE: 1, 0
- Ascorbate and aldarate metabolism: 1, 0
- Biosynthesis of unsaturated fatty acids: 1, 0
- Lipoic acid metabolism: 1, 0
- Styrene degradation: 1, 0
- enterobacterial common antigen biosynthesis: 1, 0
- superpathway of cytosolic glycolysis (plants), pyruvate dehydrogenase and TCA cycle: 1, 0
- superpathway of fatty acid biosynthesis II (plant): 1, 0
- palmitate biosynthesis I (animals and fungi): 1, 0
- superpathway of branched chain amino acid biosynthesis: 1, 0
- Insect hormone biosynthesis: 1, 0
- Phosphonate and phosphinate metabolism: 1, 0
- sulfide oxidation III (persulfide dioxygenase): 1, 0
- ATP biosynthesis: 1, 0
- L-leucine degradation I: 1, 0

Biomass reaction Biomass_Bacteria: 54.613 H2O + 59.98 ATP + 0.001787 NAD + 4.5e-05 NADH + 0.000335 NADPH + 0.000112 NADP + 0.000168 CoA + 0.01128 NH3 + 0.000223 FAD + 0.000223 Pyridoxal phosphate + 0.000223 S-Adenosyl-L-methionine + 0.000279 Acetyl-CoA + 0.2557 L-Glutamate + 0.000223 Heme + 0.003008 Mn2+ + 0.5953 Glycine + 0.003008 Zn2+ + 0.4991 L-Alanine + 0.2091 GTP + 0.3334 L-Lysine + 0.2342 L-Aspartate + 0.000223 GSH + 0.00376 Sulfate + 0.2874 L-Arginine + 0.1298 CTP + 0.2557 L-Glutamine + 0.2097 L-Serine + 0.000223 TPP + 0.003008 Cu2+ + 0.1493 L-Methionine + 0.1401 UTP + 0.004512 Ca2+ + 0.05523 L-Tryptophan + 0.18 L-Phenylalanine + 0.134 L-Tyrosine + 3.1e-05 Malonyl-CoA + 9.8e-05 Succinyl-CoA + 0.08899 L-Cysteine + 0.000223 Tetrahydrofolate + 0.004512 Cl- + 0.4378 L-Leucine + 0.02481 dATP + 0.03327 Putrescine + 0.0921 L-Histidine + 0.000223 5-10-Methylenetetrahydrofolate + 0.2148 L-Proline + 0.2342 L-Asparagine + 0.003008 Co2+ + 0.4119 L-Valine + 0.2465 L-Threonine + 0.000223 10-Formyltetrahydrofolate + 0.000223 Chorismate + 0.000223 Riboflavin + 0.02561 dGTP + 0.007519 Mg + 0.006744 Spermidine + 0.2823 L-Isoleucine + 0.000223 5-Methyltetrahydrofolate + 0.02561 dCTP + 0.02481 TTP + 0.000223 Siroheme + 5.5e-05 Bactoprenyl diphosphate + 0.006767 Fe2+ + 0.006767 fe3 + 0.001345 two linked disacharide tripeptide murein units (uncrosslinked, middle of chain) + 0.000605 two disacharide linked murein units, tripeptide crosslinked tetrapeptide (A2pm->D-ala) (middle of chain) + 0.005381 two linked disacharide tetrapeptide murein units (uncrosslinked, middle of chain) + 0.005448 two disacharide linked murein units, tetrapeptide corsslinked tetrapeptide (A2pm->D-ala) (middle of chain) + 0.000673 three disacharide linked murein units (tetrapeptide crosslinked tetrapeptide (A2pm->D-ala) & tetrapeptide corsslinked tetrapeptide (A2pm->D-ala)) (middle of chain) => 59.81 ADP + 58.8062 Phosphate + 0.7498 PPi + 59.81 H+ + Biomass